ORGLA01G0294900 targets (part 7 of 10)
Oryza glaberrima, PlantRegMap

Genes with the motif in their promoter, continued:
ORGLA05G0097300, ORGLA05G0097800, ORGLA05G0098100, ORGLA05G0098700, ORGLA05G0098800, ORGLA05G0099200, ORGLA05G0099300, ORGLA05G0099400, ORGLA05G0099700, ORGLA05G0099800, ORGLA05G0100000, ORGLA05G0100400, ORGLA05G0100800, ORGLA05G0100900, ORGLA05G0101200, ORGLA05G0101300, ORGLA05G0101500, ORGLA05G0101600, ORGLA05G0101700, ORGLA05G0102000, ORGLA05G0102100, ORGLA05G0104300, ORGLA05G0105000, ORGLA05G0105100, ORGLA05G0105200,
ORGLA05G0105300, ORGLA05G0105400, ORGLA05G0105500, ORGLA05G0105700, ORGLA05G0106200, ORGLA05G0106300, ORGLA05G0107100, ORGLA05G0107300, ORGLA05G0107500, ORGLA05G0107900, ORGLA05G0108000, ORGLA05G0108200, ORGLA05G0108300, ORGLA05G0108400, ORGLA05G0108800, ORGLA05G0108900, ORGLA05G0109100, ORGLA05G0109200, ORGLA05G0109400, ORGLA05G0109500, ORGLA05G0109600, ORGLA05G0109800, ORGLA05G0110600, ORGLA05G0110900, ORGLA05G0111100,
ORGLA05G0111500, ORGLA05G0112000, ORGLA05G0112100, ORGLA05G0112300, ORGLA05G0112600, ORGLA05G0112800, ORGLA05G0112900, ORGLA05G0113200, ORGLA05G0113500, ORGLA05G0113600, ORGLA05G0113700, ORGLA05G0113800, ORGLA05G0114100, ORGLA05G0114200, ORGLA05G0114300, ORGLA05G0114400, ORGLA05G0114700, ORGLA05G0114900, ORGLA05G0115300, ORGLA05G0115400, ORGLA05G0115700, ORGLA05G0115900, ORGLA05G0116000, ORGLA05G0116200, ORGLA05G0116700,
ORGLA05G0117000, ORGLA05G0117800, ORGLA05G0118200, ORGLA05G0118300, ORGLA05G0118600, ORGLA05G0118700, ORGLA05G0119000, ORGLA05G0120800, ORGLA05G0121100, ORGLA05G0121200, ORGLA05G0121300, ORGLA05G0121500, ORGLA05G0121600, ORGLA05G0121700, ORGLA05G0121800, ORGLA05G0122600, ORGLA05G0122800, ORGLA05G0123300, ORGLA05G0123500, ORGLA05G0123700, ORGLA05G0124100, ORGLA05G0124200, ORGLA05G0124400, ORGLA05G0124500, ORGLA05G0124900,
ORGLA05G0125000, ORGLA05G0125200, ORGLA05G0125900, ORGLA05G0126000, ORGLA05G0126100, ORGLA05G0126200, ORGLA05G0126300, ORGLA05G0126700, ORGLA05G0126800, ORGLA05G0126900, ORGLA05G0127200, ORGLA05G0127300, ORGLA05G0127500, ORGLA05G0127600, ORGLA05G0127800, ORGLA05G0128300, ORGLA05G0128400, ORGLA05G0128700, ORGLA05G0128800, ORGLA05G0129100, ORGLA05G0129200, ORGLA05G0129400, ORGLA05G0129500, ORGLA05G0129600, ORGLA05G0129800,
ORGLA05G0130100, ORGLA05G0130800, ORGLA05G0130900, ORGLA05G0131000, ORGLA05G0131200, ORGLA05G0131300, ORGLA05G0131400, ORGLA05G0131500, ORGLA05G0131800, ORGLA05G0132000, ORGLA05G0132100, ORGLA05G0132300, ORGLA05G0132600, ORGLA05G0132700, ORGLA05G0133300, ORGLA05G0133400, ORGLA05G0133500, ORGLA05G0133700, ORGLA05G0134000, ORGLA05G0134200, ORGLA05G0134300, ORGLA05G0134400, ORGLA05G0134800, ORGLA05G0134900, ORGLA05G0135300,
ORGLA05G0135400, ORGLA05G0135800, ORGLA05G0136000, ORGLA05G0136100, ORGLA05G0136500, ORGLA05G0137000, ORGLA05G0137200, ORGLA05G0137900, ORGLA05G0138000, ORGLA05G0138100, ORGLA05G0138300, ORGLA05G0138700, ORGLA05G0139000, ORGLA05G0139600, ORGLA05G0139700, ORGLA05G0139800, ORGLA05G0139900, ORGLA05G0140000, ORGLA05G0140100, ORGLA05G0140200, ORGLA05G0140300, ORGLA05G0140400, ORGLA05G0140800, ORGLA05G0141100, ORGLA05G0141200,
ORGLA05G0141800, ORGLA05G0142000, ORGLA05G0142400, ORGLA05G0142500, ORGLA05G0142600, ORGLA05G0142700, ORGLA05G0142900, ORGLA05G0143200, ORGLA05G0143600, ORGLA05G0143700, ORGLA05G0143800, ORGLA05G0144000, ORGLA05G0144400, ORGLA05G0144500, ORGLA05G0144800, ORGLA05G0144900, ORGLA05G0145100, ORGLA05G0145200, ORGLA05G0145300, ORGLA05G0145500, ORGLA05G0145800, ORGLA05G0146100, ORGLA05G0146200, ORGLA05G0146400, ORGLA05G0146600,
ORGLA05G0146800, ORGLA05G0146900, ORGLA05G0147000, ORGLA05G0147100, ORGLA05G0147200, ORGLA05G0147600, ORGLA05G0148000, ORGLA05G0148100, ORGLA05G0148700, ORGLA05G0148800, ORGLA05G0149100, ORGLA05G0149200, ORGLA05G0149400, ORGLA05G0150100, ORGLA05G0150200, ORGLA05G0150400, ORGLA05G0150500, ORGLA05G0150600, ORGLA05G0150700, ORGLA05G0151000, ORGLA05G0151100, ORGLA05G0151200, ORGLA05G0151800, ORGLA05G0152100, ORGLA05G0152800,
ORGLA05G0153200, ORGLA05G0153600, ORGLA05G0153700, ORGLA05G0154100, ORGLA05G0154400, ORGLA05G0154500, ORGLA05G0154600, ORGLA05G0154900, ORGLA05G0155500, ORGLA05G0156600, ORGLA05G0156700, ORGLA05G0157200, ORGLA05G0157700, ORGLA05G0157900, ORGLA05G0158000, ORGLA05G0158100, ORGLA05G0158300, ORGLA05G0158600, ORGLA05G0159100, ORGLA05G0159400, ORGLA05G0159600, ORGLA05G0160100, ORGLA05G0160300, ORGLA05G0160600, ORGLA05G0161100,
ORGLA05G0161400, ORGLA05G0161800, ORGLA05G0161900, ORGLA05G0162000, ORGLA05G0162600, ORGLA05G0162700, ORGLA05G0163300, ORGLA05G0164300, ORGLA05G0164400, ORGLA05G0164500, ORGLA05G0164600, ORGLA05G0164700, ORGLA05G0164900, ORGLA05G0165000, ORGLA05G0165100, ORGLA05G0165300, ORGLA05G0165400, ORGLA05G0165500, ORGLA05G0165900, ORGLA05G0166000, ORGLA05G0166300, ORGLA05G0166500, ORGLA05G0166600, ORGLA05G0166900, ORGLA05G0167000,
ORGLA05G0167500, ORGLA05G0167800, ORGLA05G0167900, ORGLA05G0168000, ORGLA05G0168200, ORGLA05G0168600, ORGLA05G0169200, ORGLA05G0169300, ORGLA05G0169400, ORGLA05G0169700, ORGLA05G0169900, ORGLA05G0170000, ORGLA05G0170400, ORGLA05G0170500, ORGLA05G0170600, ORGLA05G0170800, ORGLA05G0171100, ORGLA05G0171200, ORGLA05G0171400, ORGLA05G0171500, ORGLA05G0171900, ORGLA05G0172300, ORGLA05G0172500, ORGLA05G0172700, ORGLA05G0173100,
ORGLA05G0173700, ORGLA05G0173900, ORGLA05G0174000, ORGLA05G0174100, ORGLA05G0174200, ORGLA05G0174300, ORGLA05G0174600, ORGLA05G0174700, ORGLA05G0174800, ORGLA05G0174900, ORGLA05G0175100, ORGLA05G0175500, ORGLA05G0175900, ORGLA05G0176300, ORGLA05G0176500, ORGLA05G0176700, ORGLA05G0176900, ORGLA05G0177100, ORGLA05G0177300, ORGLA05G0177400, ORGLA05G0177800, ORGLA05G0178200, ORGLA05G0178500, ORGLA05G0178900, ORGLA05G0179000,
ORGLA05G0179200, ORGLA05G0179300, ORGLA05G0179700, ORGLA05G0180100, ORGLA05G0180600, ORGLA05G0180900, ORGLA05G0181100, ORGLA05G0181200, ORGLA05G0182500, ORGLA05G0182600, ORGLA05G0182700, ORGLA05G0183000, ORGLA05G0183700, ORGLA05G0183800, ORGLA05G0184000, ORGLA05G0184100, ORGLA05G0184400, ORGLA05G0184600, ORGLA05G0184700, ORGLA05G0184800, ORGLA05G0184900, ORGLA05G0185200, ORGLA05G0185300, ORGLA05G0185600, ORGLA05G0185700,
ORGLA05G0185800, ORGLA05G0186100, ORGLA05G0186200, ORGLA05G0186400, ORGLA05G0186500, ORGLA05G0187400, ORGLA05G0187600, ORGLA05G0187900, ORGLA05G0188300, ORGLA05G0188600, ORGLA05G0189000, ORGLA05G0189300, ORGLA05G0189400, ORGLA05G0189900, ORGLA05G0190000, ORGLA05G0190200, ORGLA05G0190300, ORGLA05G0190600, ORGLA05G0190900, ORGLA05G0191000, ORGLA05G0191500, ORGLA05G0191600, ORGLA05G0191700, ORGLA05G0191800, ORGLA05G0192500,
ORGLA05G0192600, ORGLA05G0193300, ORGLA05G0193600, ORGLA05G0193700, ORGLA05G0193900, ORGLA05G0194300, ORGLA05G0194700, ORGLA05G0195000, ORGLA05G0195100, ORGLA05G0195900, ORGLA05G0196200, ORGLA05G0196300, ORGLA05G0196700, ORGLA05G0196900, ORGLA05G0197200, ORGLA05G0197300, ORGLA05G0197700, ORGLA05G0198000, ORGLA05G0198100, ORGLA05G0198900, ORGLA05G0199200, ORGLA05G0199300, ORGLA05G0199400, ORGLA05G0199500, ORGLA05G0200200,
ORGLA05G0200400, ORGLA05G0200600, ORGLA05G0201300, ORGLA05G0201400, ORGLA05G0201600, ORGLA05G0202100, ORGLA05G0202200, ORGLA05G0202900, ORGLA05G0203100, ORGLA05G0203300, ORGLA05G0203800, ORGLA05G0204000, ORGLA05G0204300, ORGLA05G0204400, ORGLA05G0204700, ORGLA05G0205100, ORGLA05G0205200, ORGLA05G0205300, ORGLA05G0205400, ORGLA05G0205500, ORGLA05G0205600, ORGLA05G0205700, ORGLA05G0206100, ORGLA05G0206500, ORGLA05G0206600,
ORGLA05G0207000, ORGLA05G0207100, ORGLA05G0207200, ORGLA05G0207300, ORGLA05G0208700, ORGLA05G0208900, ORGLA05G0209200, ORGLA05G0209300, ORGLA05G0209600, ORGLA05G0209900, ORGLA05G0210000, ORGLA05G0210200, ORGLA05G0210300, ORGLA05G0210900, ORGLA05G0211200, ORGLA05G0211300, ORGLA05G0211700, ORGLA05G0212000, ORGLA05G0212100, ORGLA05G0212500, ORGLA05G0212600, ORGLA05G0212700, ORGLA05G0213000, ORGLA05G0213100, ORGLA05G0213400,
ORGLA05G0213500, ORGLA05G0213600, ORGLA05G0213700, ORGLA05G0214000, ORGLA05G0214300, ORGLA05G0214400, ORGLA05G0214600, ORGLA05G0214700, ORGLA05G0215400, ORGLA05G0215600, ORGLA05G0215700, ORGLA05G0215800, ORGLA05G0216300, ORGLA05G0216400, ORGLA05G0216600, ORGLA05G0216700, ORGLA05G0216800, ORGLA05G0217000, ORGLA05G0217300, ORGLA05G0217500, ORGLA05G0217900, ORGLA05G0218000, ORGLA05G0218100, ORGLA05G0218300, ORGLA05G0218500,
ORGLA05G0218600, ORGLA05G0218700, ORGLA05G0218900, ORGLA05G0219000, ORGLA05G0219100, ORGLA05G0219300, ORGLA05G0219500, ORGLA05G0219700, ORGLA05G0219900, ORGLA05G0220000, ORGLA05G0220100, ORGLA05G0220200, ORGLA05G0220300, ORGLA05G0220500, ORGLA05G0220800, ORGLA05G0221200, ORGLA05G0221500, ORGLA05G0221700, ORGLA05G0222000, ORGLA05G0222500, ORGLA05G0222700, ORGLA05G0222900, ORGLA05G0223000, ORGLA05G0223100, ORGLA05G0223400,
ORGLA05G0224100, ORGLA05G0224200, ORGLA05G0224400, ORGLA05G0224600, ORGLA05G0224700, ORGLA05G0224900, ORGLA05G0225000, ORGLA05G0225100, ORGLA05G0225300, ORGLA05G0225400, ORGLA05G0225500, ORGLA05G0225900, ORGLA05G0226100, ORGLA05G0226200, ORGLA05G0226300, ORGLA05G0226400, ORGLA05G0226500, ORGLA05G0226600, ORGLA05G0226900, ORGLA05G0227000, ORGLA05G0227100, ORGLA05G0227200, ORGLA05G0227300, ORGLA05G0227400, ORGLA05G0228000,
ORGLA05G0228300, ORGLA05G0228400, ORGLA05G0228800, ORGLA05G0228900, ORGLA05G0229000, ORGLA05G0229200, ORGLA05G0229300, ORGLA05G0229500, ORGLA05G0229800, ORGLA05G0229900, ORGLA05G0230300, ORGLA05G0230600, ORGLA05G0230700, ORGLA05G0231500, ORGLA05G0232000, ORGLA05G0232500, ORGLA05G0232600, ORGLA05G0233400, ORGLA05G0233800, ORGLA05G0234100, ORGLA05G0234200, ORGLA05G0234400, ORGLA05G0234600, ORGLA05G0235400, ORGLA05G0235500,
ORGLA05G0235600, ORGLA05G0235700, ORGLA05G0235900, ORGLA05G0236300, ORGLA05G0236900, ORGLA05G0237200, ORGLA05G0237400, ORGLA05G0238000, ORGLA05G0238900, ORGLA05G0239400, ORGLA05G0239500, ORGLA05G0240600, ORGLA05G0241200, ORGLA05G0241900, ORGLA05G0242500, ORGLA05G0243200, ORGLA05G0243300, ORGLA05G0243600, ORGLA05G0244300, ORGLA05G0244800, ORGLA05G0245100, ORGLA05G0245400, ORGLA05G0245800, ORGLA05G0247700, ORGLA05G0247800,
ORGLA05G0248000, ORGLA05G0248400, ORGLA05G0248500, ORGLA06G0000100, ORGLA06G0000200, ORGLA06G0000500, ORGLA06G0001100, ORGLA06G0001300, ORGLA06G0001500, ORGLA06G0001800, ORGLA06G0002400, ORGLA06G0002800, ORGLA06G0003100, ORGLA06G0004300, ORGLA06G0005000, ORGLA06G0005200, ORGLA06G0005300, ORGLA06G0006000, ORGLA06G0006300, ORGLA06G0006400, ORGLA06G0006500, ORGLA06G0006800, ORGLA06G0007000, ORGLA06G0007300, ORGLA06G0007600,
ORGLA06G0007700, ORGLA06G0008000, ORGLA06G0008100, ORGLA06G0008500, ORGLA06G0009200, ORGLA06G0009400, ORGLA06G0009700, ORGLA06G0010200, ORGLA06G0010500, ORGLA06G0010600, ORGLA06G0010900, ORGLA06G0011000, ORGLA06G0011100, ORGLA06G0011700, ORGLA06G0012100, ORGLA06G0012200, ORGLA06G0013600, ORGLA06G0013700, ORGLA06G0014000, ORGLA06G0014200, ORGLA06G0014700, ORGLA06G0015000, ORGLA06G0015100, ORGLA06G0015500, ORGLA06G0015800,
ORGLA06G0016000, ORGLA06G0016200, ORGLA06G0016300, ORGLA06G0016400, ORGLA06G0016700, ORGLA06G0016900, ORGLA06G0017100, ORGLA06G0017200, ORGLA06G0017300, ORGLA06G0017500, ORGLA06G0017800, ORGLA06G0017900, ORGLA06G0018000, ORGLA06G0018200, ORGLA06G0018300, ORGLA06G0018400, ORGLA06G0018700, ORGLA06G0018900, ORGLA06G0019200, ORGLA06G0019600, ORGLA06G0020000, ORGLA06G0020100, ORGLA06G0020200, ORGLA06G0020400, ORGLA06G0020600,
ORGLA06G0021100, ORGLA06G0021400, ORGLA06G0021500, ORGLA06G0022000, ORGLA06G0022100, ORGLA06G0022300, ORGLA06G0022400, ORGLA06G0022500, ORGLA06G0022700, ORGLA06G0022800, ORGLA06G0022900, ORGLA06G0023100, ORGLA06G0023200, ORGLA06G0023400, ORGLA06G0023500, ORGLA06G0023700, ORGLA06G0023900, ORGLA06G0024000, ORGLA06G0024100, ORGLA06G0024300, ORGLA06G0024400, ORGLA06G0024500, ORGLA06G0024600, ORGLA06G0025200, ORGLA06G0025400,
ORGLA06G0025700, ORGLA06G0026000, ORGLA06G0026100, ORGLA06G0026300, ORGLA06G0027400, ORGLA06G0027500, ORGLA06G0027600, ORGLA06G0027700, ORGLA06G0027800, ORGLA06G0028100, ORGLA06G0028300, ORGLA06G0028400, ORGLA06G0028700, ORGLA06G0028800, ORGLA06G0028900, ORGLA06G0029500, ORGLA06G0029700, ORGLA06G0029900, ORGLA06G0030300, ORGLA06G0030500, ORGLA06G0030800, ORGLA06G0030900, ORGLA06G0031200, ORGLA06G0031300, ORGLA06G0031400,
ORGLA06G0032400, ORGLA06G0032500, ORGLA06G0032700, ORGLA06G0032800, ORGLA06G0033100, ORGLA06G0033800, ORGLA06G0033900, ORGLA06G0034100, ORGLA06G0034200, ORGLA06G0034400, ORGLA06G0034500, ORGLA06G0034700, ORGLA06G0034800, ORGLA06G0035000, ORGLA06G0035200, ORGLA06G0035300, ORGLA06G0035500, ORGLA06G0035700, ORGLA06G0035900, ORGLA06G0036300, ORGLA06G0036400, ORGLA06G0036700, ORGLA06G0036800, ORGLA06G0036900, ORGLA06G0037000,
ORGLA06G0037100, ORGLA06G0037200, ORGLA06G0037600, ORGLA06G0037700, ORGLA06G0038000, ORGLA06G0038200, ORGLA06G0038300, ORGLA06G0038400, ORGLA06G0038900, ORGLA06G0039000, ORGLA06G0039600, ORGLA06G0039700, ORGLA06G0039800, ORGLA06G0040000, ORGLA06G0040400, ORGLA06G0040600, ORGLA06G0040700, ORGLA06G0040900, ORGLA06G0041000, ORGLA06G0041100, ORGLA06G0041200, ORGLA06G0041300, ORGLA06G0041600, ORGLA06G0041700, ORGLA06G0041800,
ORGLA06G0042000, ORGLA06G0042100, ORGLA06G0042200, ORGLA06G0042400, ORGLA06G0043300, ORGLA06G0043500, ORGLA06G0043700, ORGLA06G0044000, ORGLA06G0044100, ORGLA06G0044200, ORGLA06G0044700, ORGLA06G0045200, ORGLA06G0045300, ORGLA06G0045600, ORGLA06G0045700, ORGLA06G0045800, ORGLA06G0045900, ORGLA06G0046100, ORGLA06G0046700, ORGLA06G0047000, ORGLA06G0047300, ORGLA06G0047500, ORGLA06G0047600, ORGLA06G0047700, ORGLA06G0048200,
ORGLA06G0048400, ORGLA06G0048500, ORGLA06G0048600, ORGLA06G0049000, ORGLA06G0049400, ORGLA06G0049600, ORGLA06G0049700, ORGLA06G0049800, ORGLA06G0050200, ORGLA06G0050300, ORGLA06G0050600, ORGLA06G0050700, ORGLA06G0050900, ORGLA06G0051000, ORGLA06G0051500, ORGLA06G0051600, ORGLA06G0051700, ORGLA06G0051900, ORGLA06G0052200, ORGLA06G0052400, ORGLA06G0052500, ORGLA06G0052600, ORGLA06G0053400, ORGLA06G0053700, ORGLA06G0053900,
ORGLA06G0054200, ORGLA06G0054300, ORGLA06G0054800, ORGLA06G0055000, ORGLA06G0055500, ORGLA06G0055600, ORGLA06G0056100, ORGLA06G0056200, ORGLA06G0056300, ORGLA06G0056500, ORGLA06G0056800, ORGLA06G0056900, ORGLA06G0057100, ORGLA06G0057500, ORGLA06G0057700, ORGLA06G0057800, ORGLA06G0058000, ORGLA06G0058400, ORGLA06G0058600, ORGLA06G0058700, ORGLA06G0058800, ORGLA06G0058900, ORGLA06G0059200, ORGLA06G0059600, ORGLA06G0059700,
ORGLA06G0059800, ORGLA06G0060000, ORGLA06G0060200, ORGLA06G0060300, ORGLA06G0060500, ORGLA06G0060700, ORGLA06G0061300, ORGLA06G0062000, ORGLA06G0062100, ORGLA06G0062200, ORGLA06G0062300, ORGLA06G0062400, ORGLA06G0062500, ORGLA06G0063100, ORGLA06G0063200, ORGLA06G0064100, ORGLA06G0064400, ORGLA06G0064700, ORGLA06G0064800, ORGLA06G0064900, ORGLA06G0065000, ORGLA06G0065200, ORGLA06G0065300, ORGLA06G0065400, ORGLA06G0066100,
ORGLA06G0066300, ORGLA06G0066400, ORGLA06G0066600, ORGLA06G0066800, ORGLA06G0067100, ORGLA06G0067300, ORGLA06G0067500, ORGLA06G0067700, ORGLA06G0067800, ORGLA06G0067900, ORGLA06G0068200, ORGLA06G0068700, ORGLA06G0068800, ORGLA06G0069100, ORGLA06G0069200, ORGLA06G0069400, ORGLA06G0069500, ORGLA06G0069800, ORGLA06G0070100, ORGLA06G0070200, ORGLA06G0070300, ORGLA06G0070500, ORGLA06G0070600, ORGLA06G0071000, ORGLA06G0071100,
ORGLA06G0071200, ORGLA06G0071400, ORGLA06G0071800, ORGLA06G0072500, ORGLA06G0072600, ORGLA06G0072700, ORGLA06G0072800, ORGLA06G0073100, ORGLA06G0073200, ORGLA06G0073300, ORGLA06G0073400, ORGLA06G0073500, ORGLA06G0073900, ORGLA06G0074000, ORGLA06G0074300, ORGLA06G0074400, ORGLA06G0074500, ORGLA06G0074600, ORGLA06G0075000, ORGLA06G0075100, ORGLA06G0075200, ORGLA06G0075400, ORGLA06G0075500, ORGLA06G0075600, ORGLA06G0075700,
ORGLA06G0075800, ORGLA06G0076000, ORGLA06G0076400, ORGLA06G0076500, ORGLA06G0077000, ORGLA06G0077200, ORGLA06G0077400, ORGLA06G0077500, ORGLA06G0077700, ORGLA06G0077800, ORGLA06G0078000, ORGLA06G0078800, ORGLA06G0079100, ORGLA06G0079600, ORGLA06G0079700, ORGLA06G0079900, ORGLA06G0080500, ORGLA06G0080600, ORGLA06G0081000, ORGLA06G0081100, ORGLA06G0081700, ORGLA06G0081800, ORGLA06G0082700, ORGLA06G0082900, ORGLA06G0083100,
ORGLA06G0083200, ORGLA06G0083300, ORGLA06G0083400, ORGLA06G0083500, ORGLA06G0083600, ORGLA06G0083700, ORGLA06G0083800, ORGLA06G0083900, ORGLA06G0084100, ORGLA06G0084700, ORGLA06G0084800, ORGLA06G0084900, ORGLA06G0085000, ORGLA06G0085100, ORGLA06G0085300, ORGLA06G0085500, ORGLA06G0085700, ORGLA06G0085800, ORGLA06G0085900, ORGLA06G0086800, ORGLA06G0086900, ORGLA06G0087400, ORGLA06G0087500, ORGLA06G0087600, ORGLA06G0087700,
ORGLA06G0087900, ORGLA06G0088000, ORGLA06G0088100, ORGLA06G0088200, ORGLA06G0088300, ORGLA06G0088400, ORGLA06G0088500, ORGLA06G0088800, ORGLA06G0088900, ORGLA06G0089200, ORGLA06G0089300, ORGLA06G0089600, ORGLA06G0089700, ORGLA06G0089800, ORGLA06G0089900, ORGLA06G0090000, ORGLA06G0090200, ORGLA06G0090300, ORGLA06G0090400, ORGLA06G0090500, ORGLA06G0090600, ORGLA06G0090800, ORGLA06G0090900, ORGLA06G0091000, ORGLA06G0091400,
ORGLA06G0091500, ORGLA06G0091600, ORGLA06G0091900, ORGLA06G0092200, ORGLA06G0092400, ORGLA06G0092600, ORGLA06G0092700, ORGLA06G0093100, ORGLA06G0093500, ORGLA06G0093600, ORGLA06G0093800, ORGLA06G0093900, ORGLA06G0094000, ORGLA06G0094300, ORGLA06G0094900, ORGLA06G0095100, ORGLA06G0095200, ORGLA06G0095300, ORGLA06G0095500, ORGLA06G0095600, ORGLA06G0095800, ORGLA06G0095900, ORGLA06G0096100, ORGLA06G0096200, ORGLA06G0096400,
ORGLA06G0096800, ORGLA06G0097400, ORGLA06G0097800, ORGLA06G0098300, ORGLA06G0098400, ORGLA06G0099000, ORGLA06G0099100, ORGLA06G0099300, ORGLA06G0099500, ORGLA06G0099700, ORGLA06G0099800, ORGLA06G0100400, ORGLA06G0100800, ORGLA06G0100900, ORGLA06G0101300, ORGLA06G0101500, ORGLA06G0101600, ORGLA06G0101700, ORGLA06G0101900, ORGLA06G0102100, ORGLA06G0102200, ORGLA06G0102400, ORGLA06G0102500, ORGLA06G0102600, ORGLA06G0102800,
ORGLA06G0102900, ORGLA06G0103100, ORGLA06G0103200, ORGLA06G0103600, ORGLA06G0103800, ORGLA06G0104300, ORGLA06G0104400, ORGLA06G0104500, ORGLA06G0104800, ORGLA06G0105000, ORGLA06G0106000, ORGLA06G0106500, ORGLA06G0107100, ORGLA06G0107200, ORGLA06G0107800, ORGLA06G0107900, ORGLA06G0108100, ORGLA06G0109100, ORGLA06G0109300, ORGLA06G0109400, ORGLA06G0109500, ORGLA06G0109800, ORGLA06G0109900, ORGLA06G0110100, ORGLA06G0110400,
ORGLA06G0110500, ORGLA06G0110600, ORGLA06G0111300, ORGLA06G0111600, ORGLA06G0111700, ORGLA06G0112000, ORGLA06G0112300, ORGLA06G0112500, ORGLA06G0112700, ORGLA06G0112900, ORGLA06G0113000, ORGLA06G0114200, ORGLA06G0115200, ORGLA06G0115400, ORGLA06G0116200, ORGLA06G0116400, ORGLA06G0116800, ORGLA06G0117000, ORGLA06G0117500, ORGLA06G0117800, ORGLA06G0117900, ORGLA06G0118000, ORGLA06G0118100, ORGLA06G0118200, ORGLA06G0118300,
ORGLA06G0118500, ORGLA06G0118800, ORGLA06G0118900, ORGLA06G0120100, ORGLA06G0120200, ORGLA06G0120400, ORGLA06G0120500, ORGLA06G0121800, ORGLA06G0122400, ORGLA06G0123300, ORGLA06G0124400, ORGLA06G0124600, ORGLA06G0124800, ORGLA06G0125400, ORGLA06G0125600, ORGLA06G0126100, ORGLA06G0126200, ORGLA06G0127300, ORGLA06G0127400, ORGLA06G0127600, ORGLA06G0127700, ORGLA06G0127900, ORGLA06G0128000, ORGLA06G0128200, ORGLA06G0128300,
ORGLA06G0128400, ORGLA06G0129100, ORGLA06G0130200, ORGLA06G0130600, ORGLA06G0131000, ORGLA06G0131100, ORGLA06G0131600, ORGLA06G0131700, ORGLA06G0131900, ORGLA06G0132400, ORGLA06G0132500, ORGLA06G0132800, ORGLA06G0132900, ORGLA06G0133000, ORGLA06G0133200, ORGLA06G0133700, ORGLA06G0134000, ORGLA06G0134200, ORGLA06G0134400, ORGLA06G0134600, ORGLA06G0134700, ORGLA06G0134800, ORGLA06G0134900, ORGLA06G0135300, ORGLA06G0135400,
ORGLA06G0135500, ORGLA06G0135900, ORGLA06G0136100, ORGLA06G0136300, ORGLA06G0136800, ORGLA06G0137000, ORGLA06G0137100, ORGLA06G0137400, ORGLA06G0137900, ORGLA06G0138900, ORGLA06G0139200, ORGLA06G0139400, ORGLA06G0139600, ORGLA06G0139700, ORGLA06G0139900, ORGLA06G0140000, ORGLA06G0140300, ORGLA06G0140800, ORGLA06G0142200, ORGLA06G0142400, ORGLA06G0142600, ORGLA06G0143000, ORGLA06G0143100, ORGLA06G0143400, ORGLA06G0144200,
ORGLA06G0144300, ORGLA06G0144500, ORGLA06G0144800, ORGLA06G0145000, ORGLA06G0145100, ORGLA06G0145200, ORGLA06G0145300, ORGLA06G0145400, ORGLA06G0145500, ORGLA06G0145700, ORGLA06G0145900, ORGLA06G0146000, ORGLA06G0146300, ORGLA06G0147000, ORGLA06G0147100, ORGLA06G0147400, ORGLA06G0148200, ORGLA06G0148600, ORGLA06G0148700, ORGLA06G0148900, ORGLA06G0149100, ORGLA06G0149300, ORGLA06G0149800, ORGLA06G0150600, ORGLA06G0150700,
ORGLA06G0151200, ORGLA06G0151300, ORGLA06G0151700, ORGLA06G0152100, ORGLA06G0152200, ORGLA06G0152300, ORGLA06G0152400, ORGLA06G0152500, ORGLA06G0152600, ORGLA06G0152700, ORGLA06G0152800, ORGLA06G0153000, ORGLA06G0153500, ORGLA06G0154000, ORGLA06G0154300, ORGLA06G0154400, ORGLA06G0154700, ORGLA06G0154800, ORGLA06G0154900, ORGLA06G0155500, ORGLA06G0155600, ORGLA06G0155700, ORGLA06G0155800, ORGLA06G0156200, ORGLA06G0156300,
ORGLA06G0156400, ORGLA06G0156600, ORGLA06G0156700, ORGLA06G0156800, ORGLA06G0157300, ORGLA06G0157900, ORGLA06G0158000, ORGLA06G0158100, ORGLA06G0158600, ORGLA06G0158800, ORGLA06G0159000, ORGLA06G0159200, ORGLA06G0159500, ORGLA06G0160300, ORGLA06G0160400, ORGLA06G0160700, ORGLA06G0162000, ORGLA06G0162400, ORGLA06G0163500, ORGLA06G0163700, ORGLA06G0163800, ORGLA06G0164500, ORGLA06G0164600, ORGLA06G0164800, ORGLA06G0165000,
ORGLA06G0165400, ORGLA06G0165500, ORGLA06G0165600, ORGLA06G0165700, ORGLA06G0166000, ORGLA06G0166100, ORGLA06G0166400, ORGLA06G0166700, ORGLA06G0166800, ORGLA06G0166900, ORGLA06G0167000, ORGLA06G0167400, ORGLA06G0167600, ORGLA06G0167700, ORGLA06G0168300, ORGLA06G0168400, ORGLA06G0168600, ORGLA06G0169100, ORGLA06G0169200, ORGLA06G0169300, ORGLA06G0169500, ORGLA06G0169700, ORGLA06G0169800, ORGLA06G0170000, ORGLA06G0170100,
ORGLA06G0170200, ORGLA06G0170400, ORGLA06G0170500, ORGLA06G0170700, ORGLA06G0171600, ORGLA06G0171700, ORGLA06G0171900, ORGLA06G0172000, ORGLA06G0172500, ORGLA06G0173400, ORGLA06G0174100, ORGLA06G0174200, ORGLA06G0174300, ORGLA06G0174400, ORGLA06G0174500, ORGLA06G0174600, ORGLA06G0174800, ORGLA06G0175400, ORGLA06G0175600, ORGLA06G0175700, ORGLA06G0175800, ORGLA06G0175900, ORGLA06G0176100, ORGLA06G0176400, ORGLA06G0176900,
ORGLA06G0177100, ORGLA06G0177300, ORGLA06G0177400, ORGLA06G0177700, ORGLA06G0177800, ORGLA06G0178000, ORGLA06G0178100, ORGLA06G0178200, ORGLA06G0179000, ORGLA06G0179100, ORGLA06G0179400, ORGLA06G0179500, ORGLA06G0179800, ORGLA06G0179900, ORGLA06G0180600, ORGLA06G0180700, ORGLA06G0181200, ORGLA06G0181400, ORGLA06G0181700, ORGLA06G0181800, ORGLA06G0181900, ORGLA06G0182000, ORGLA06G0182200, ORGLA06G0182300, ORGLA06G0182400,
ORGLA06G0182600, ORGLA06G0182900, ORGLA06G0183100, ORGLA06G0183400, ORGLA06G0183600, ORGLA06G0183700, ORGLA06G0184300, ORGLA06G0184600, ORGLA06G0184700, ORGLA06G0184800, ORGLA06G0185100, ORGLA06G0185200, ORGLA06G0185800, ORGLA06G0186100, ORGLA06G0186800, ORGLA06G0187000, ORGLA06G0187100, ORGLA06G0187200, ORGLA06G0187600, ORGLA06G0187700, ORGLA06G0187800, ORGLA06G0187900, ORGLA06G0188300, ORGLA06G0188600, ORGLA06G0189000,
ORGLA06G0189400, ORGLA06G0189500, ORGLA06G0189600, ORGLA06G0189800, ORGLA06G0189900, ORGLA06G0190700, ORGLA06G0190800, ORGLA06G0190900, ORGLA06G0191000, ORGLA06G0191400, ORGLA06G0191500, ORGLA06G0191600, ORGLA06G0191700, ORGLA06G0192000, ORGLA06G0192200, ORGLA06G0192300, ORGLA06G0192400, ORGLA06G0192600, ORGLA06G0193000, ORGLA06G0193100, ORGLA06G0193200, ORGLA06G0193300, ORGLA06G0193400, ORGLA06G0193500, ORGLA06G0194300,
ORGLA06G0194500, ORGLA06G0194700, ORGLA06G0194800, ORGLA06G0195100, ORGLA06G0195300, ORGLA06G0195400, ORGLA06G0195700, ORGLA06G0196100, ORGLA06G0196300, ORGLA06G0196400, ORGLA06G0196500, ORGLA06G0196600, ORGLA06G0196800, ORGLA06G0197000, ORGLA06G0197100, ORGLA06G0197200, ORGLA06G0197300, ORGLA06G0197400, ORGLA06G0197800, ORGLA06G0198000, ORGLA06G0198300, ORGLA06G0198700, ORGLA06G0199400, ORGLA06G0199500, ORGLA06G0199600,
ORGLA06G0199900, ORGLA06G0200100, ORGLA06G0200200, ORGLA06G0200300, ORGLA06G0200600, ORGLA06G0200700, ORGLA06G0200900, ORGLA06G0201000, ORGLA06G0201500, ORGLA06G0201600, ORGLA06G0201800, ORGLA06G0201900, ORGLA06G0202000, ORGLA06G0202100, ORGLA06G0202400, ORGLA06G0202600, ORGLA06G0202700, ORGLA06G0203500, ORGLA06G0203700, ORGLA06G0203900, ORGLA06G0204000, ORGLA06G0204500, ORGLA06G0204600, ORGLA06G0204800, ORGLA06G0204900,
ORGLA06G0205100, ORGLA06G0205200, ORGLA06G0205300, ORGLA06G0205400, ORGLA06G0205700, ORGLA06G0206200, ORGLA06G0206300, ORGLA06G0207600, ORGLA06G0208000, ORGLA06G0208300, ORGLA06G0208600, ORGLA06G0208700, ORGLA06G0208900, ORGLA06G0209000, ORGLA06G0209100, ORGLA06G0209300, ORGLA06G0209400, ORGLA06G0209600, ORGLA06G0209700, ORGLA06G0209800, ORGLA06G0210000, ORGLA06G0210300, ORGLA06G0210500, ORGLA06G0210600, ORGLA06G0210700,
ORGLA06G0210800, ORGLA06G0210900, ORGLA06G0211200, ORGLA06G0212000, ORGLA06G0212100, ORGLA06G0212200, ORGLA06G0212300, ORGLA06G0212400, ORGLA06G0212500, ORGLA06G0212700, ORGLA06G0213200, ORGLA06G0214200, ORGLA06G0214300, ORGLA06G0214500, ORGLA06G0214800, ORGLA06G0214900, ORGLA06G0215000, ORGLA06G0215300, ORGLA06G0215500, ORGLA06G0215700, ORGLA06G0216500, ORGLA06G0216700, ORGLA06G0216800, ORGLA06G0217100, ORGLA06G0217200,
ORGLA06G0217300, ORGLA06G0217400, ORGLA06G0217700, ORGLA06G0217800, ORGLA06G0218300, ORGLA06G0218600, ORGLA06G0218700, ORGLA06G0219000, ORGLA06G0219100, ORGLA06G0219400, ORGLA06G0219700, ORGLA06G0219800, ORGLA06G0220000, ORGLA06G0220200, ORGLA06G0220500, ORGLA06G0220700, ORGLA06G0220800, ORGLA06G0221200, ORGLA06G0221400, ORGLA06G0221500, ORGLA06G0221700, ORGLA06G0221800, ORGLA06G0221900, ORGLA06G0222000, ORGLA06G0222100,
ORGLA06G0222500, ORGLA06G0222800, ORGLA06G0222900, ORGLA06G0223000, ORGLA06G0223200, ORGLA06G0223500, ORGLA06G0223600, ORGLA06G0223700, ORGLA06G0223800, ORGLA06G0223900, ORGLA06G0224000, ORGLA06G0224400, ORGLA06G0225000, ORGLA06G0225200, ORGLA06G0225900, ORGLA06G0226100, ORGLA06G0226500, ORGLA06G0226600, ORGLA06G0226700, ORGLA06G0226900, ORGLA06G0227000, ORGLA06G0227100, ORGLA06G0227300, ORGLA06G0227400, ORGLA06G0227500,
ORGLA06G0227600, ORGLA06G0228100, ORGLA06G0228300, ORGLA06G0228500, ORGLA06G0228600, ORGLA06G0228700, ORGLA06G0228900, ORGLA06G0229000, ORGLA06G0229100, ORGLA06G0229200, ORGLA06G0229400, ORGLA06G0229500, ORGLA06G0229700, ORGLA06G0230100, ORGLA06G0230200, ORGLA06G0230300, ORGLA06G0230600, ORGLA06G0230800, ORGLA06G0230900, ORGLA06G0231000, ORGLA06G0231200, ORGLA06G0231400, ORGLA06G0231500, ORGLA06G0231700, ORGLA06G0231800,
ORGLA06G0231900, ORGLA06G0232100, ORGLA06G0232500, ORGLA06G0232600, ORGLA06G0232900, ORGLA06G0233000, ORGLA06G0233900, ORGLA06G0234000, ORGLA06G0234100, ORGLA06G0234200, ORGLA06G0234400, ORGLA06G0234600, ORGLA06G0235000, ORGLA06G0235100, ORGLA06G0235200, ORGLA06G0235400, ORGLA06G0235500, ORGLA06G0235600, ORGLA06G0235800, ORGLA06G0236100, ORGLA06G0237400, ORGLA06G0237500, ORGLA06G0237700, ORGLA06G0238500, ORGLA06G0238700
